Organism: Pachyramphus minor. Proteins placed by automatic annotation (unreviewed entries).

Sub-pathway: L-glutamate from L-proline
Step 2 of 2: L-glutamate gamma-semialdehyde dehydrogenase (EC 1.2.1.88). Genes: Aldh4a1 (PACMIN_R12413, A0A7K5D227)
  L-glutamate 5-semialdehyde + NAD(+) + H2O = L-glutamate + NADH + 2 H(+) [RHEA:30235]

Pathway: L-proline degradation into L-glutamate (amino-acid degradation) in Pachyramphus minor.
